Phospholipid metabolism in Eilatimonas milleporae

Class: Lipid metabolism. Proteins placed by automatic annotation (unreviewed entries).

Member: acyl phosphate:glycerol-3-phosphate acyltransferase (EC 2.3.1.275). Genes: plsY (BXY39_2731, A0A3M0C416)
  an acyl phosphate + sn-glycerol 3-phosphate = a 1-acyl-sn-glycero-3-phosphate + phosphate [RHEA:34075]
Member: phosphate acyltransferase (EC 2.3.1.274). Genes: plsX (BXY39_1523, A0A3M0CQ25)
  a fatty acyl-[ACP] + phosphate = an acyl phosphate + holo-[ACP] [RHEA:42292]
